Organism: Dioscorea dumetorum
Source: MapMan bin assignment (PLAZA 5.0)

Genes assigned to this bin (3):
- DDU521G0351
- DDU274G0662
- DDU775G0329

MapMan bin: Protein biosynthesis > organelle machinery > translation elongation > elongation factor (EF-Ts)
Identifier: 17.7.4.2
Parent bin: Protein biosynthesis > organelle machinery > translation elongation
